# Biosynthesis of vancomycin group antibiotics - Desulfolutivibrio sulfodismutans
KEGG pathway dsd01055
Organism: Desulfolutivibrio sulfodismutans (Prokaryotes > Bacteria > Thermodesulfobacteriota > Desulfolutivibrio)
Derived from the reference map by orthology, which does not show that the pathway is active here.
Class: Metabolism > Metabolism of terpenoids and polyketides

Reactions
  dTDP-glucose => dTDP-4-oxo-6-deoxy-D-glucose. dTDP-glucose <=> dTDP-4-oxo-6-deoxy-D-glucose + H2O (R06513, EC 4.2.1.46). Catalysed by dTDP-glucose 4,6-dehydratase: rfbB (GD606_08145).
  (S)-4-Hydroxymandelate => 4-Hydroxyphenylglyoxylate. (S)-4-Hydroxymandelate + Oxygen <=> 4-Hydroxyphenylglyoxylate + Hydrogen peroxide (R06633, EC 1.1.3.46). Catalysed by 4-hydroxymandelate oxidase: GD606_16625.
